2490855.3 (emmamglass/ProbioticsAndWomensHealth): Phenylalanine, tyrosine and tryptophan biosynthesis
Organism: Lachnoanaerobaculum gingivalis
22 reactions and 31 genes.
The model file names no subsystems; reactions are grouped by the subsystem or pathway that their identifiers have in BiGG, VMH, KEGG or MetaCyc, so a group may be only a fragment of its pathway.
The model names genes by KEGG entries, such as ful:C4N20_13790. These are probably homologs, not this organism's own genes.

1. L-Arogenate hydro-lyase (decarboxylating) (rxn19253_c), EC 4.2.1.51, 4.2.1.91
   Pretyrosine + H+ => CO2 + L-Phenylalanine + H2O  (cytosol)
   Genes: ful:C4N20_13790 or mgo:AFA91_22535 or lua:D4A81_05740 or cmai:BFX80_12140 or avi:Avi_0614

2. Dahpsyn-Rxn.N (rxn38069_c), EC 2.5.1.54, 4.1.2.15
   Phosphoenolpyruvate + D-Erythrose4-phosphate + H2O => DAHP + Phosphate  (cytosol)
   Genes: lua:D4A81_12380 or cld:CLSPO_c20040 or lua:D4A81_11970

3. 3-Dehydroquinate-Synthase-Rxn.D (rxn32559_c), EC 4.2.3.4
   DAHP => 5-Dehydroquinate + Phosphate  (cytosol)
   Genes: lua:D4A81_05385

4. 3-DEHYDROQUINATE-DEHYDRATASE-RXN (rxn30580_c), EC 4.2.1.10
   5-Dehydroquinate <=> 3-Dehydroshikimate + H2O  (cytosol)
   Genes: lua:D4A81_04655 or euu:ADJ67_02730

5. shikimate:NAD+ 3-oxidoreductase (rxn04662_c), EC 1.1.1.-, 1.1.1.282
   NAD + Shikimate <=> NADH + H+ + 3-Dehydroshikimate  (cytosol)
   Genes: bprs:CK3_17120

6. Shikimate 5-Dehydrogenase (rxn27110_c), EC 1.1.1.25, 1.1.1.282
   NADP + Shikimate <=> NADPH + H+ + 3-Dehydroshikimate  (cytosol)
   Genes: bprs:CK3_17120 or lua:D4A81_04650

7. L-quinate:NADP+ 3-oxidoreductase (rxn04661_c), EC 1.1.1.282
   Quinate + NADP <=> NADPH + H+ + 5-Dehydroquinate  (cytosol)
   Genes: bprs:CK3_17120

8. L-Quinate:Nad+ 3-Oxidoreductase (rxn01363_c), EC 1.1.1.24, 1.1.1.282
   Quinate + NAD <=> 5-Dehydroquinate + NADH + H+  (cytosol)
   Genes: bprs:CK3_17120

9. ATP:shikimate 3-phosphotransferase (rxn38710_c), EC 2.7.1.71
   Shikimate + ATP <=> 3-phosphoshikimate + ADP + H+  (cytosol)
   Genes: lua:D4A81_03085 or lua:D4A81_10175

10. 3-Phosphoshikimate 1-Carboxyvinyltransferase (rxn33166_c), EC 2.5.1.19
   Phosphoenolpyruvate + 3-phosphoshikimate => 5-O--1-Carboxyvinyl-3-phosphoshikimate + Phosphate  (cytosol)
   Genes: lua:D4A81_04590

11. Chorismate Synthase (rxn32460_c), EC 4.2.3.5
   5-O--1-Carboxyvinyl-3-phosphoshikimate => Phosphate + Chorismate  (cytosol)
   Genes: lua:D4A81_02890

12. Chorismate Mutase (rxn33299_c), EC 5.4.99.5
   Chorismate => Prephenate  (cytosol)
   Genes: lua:D4A81_10995 or lua:D4A81_04020 or lua:D4A81_05740

13. Prephenate Dehydratase (rxn33346_c), EC 4.2.1.51, 4.2.1.91
   Prephenate + H+ => Phenylpyruvate + H2O + CO2  (cytosol)
   Genes: ful:C4N20_13790 or mgo:AFA91_22535 or lua:D4A81_05740 or cmai:BFX80_12140 or avi:Avi_0614

14. Prephenate Dehydrogenase (rxn33078_c), EC 1.3.1.12
   NAD + Prephenate => p-hydroxyphenylpyruvate + NADH + CO2  (cytosol)
   Genes: lua:D4A81_04595

15. L-arogenate:2-oxoglutarate aminotransferase (rxn37694_c), EC 2.6.1.57, 2.6.1.78
   Oxaloacetate + Pretyrosine <=> L-Aspartate + Prephenate  (cytosol)
   Genes: mdv:C5Q96_00430

16. ANS (rxn38043_c), EC 4.1.3.27
   L-Glutamine + Chorismate => Pyruvate + L-Glutamate + H+ + Anthranilate  (cytosol)
   Genes: lua:D4A81_12390 or lua:D4A81_12385 or bxe:Bxe_A0954

17. ANPRT (rxn38274_c), EC 2.4.2.18
   Anthranilate + PRPP => PPi + H+ + N-5-phosphoribosyl-anthranilate  (cytosol)
   Genes: lua:D4A81_12395 or daa:AKL17_1428

18. Pra Isomerase (rxn28082_c), EC 5.3.1.24
   N-5-phosphoribosyl-anthranilate <=> 1-(2-carboxyphenylamino)-1-deoxyribulose 5-phosphate  (cytosol)
   Genes: lua:D4A81_12405

19. 1-(2-Carboxyphenylamino)-1-deoxy-D-ribulose-5-phosphate (rxn33706_c), EC 4.1.1.48
   H+ + 1-(2-carboxyphenylamino)-1-deoxyribulose 5-phosphate => H2O + CO2 + Indoleglycerol phosphate  (cytosol)
   Genes: lua:D4A81_12400

20. (1S,2R)-1-C-(Indol-3-Yl)Glycerol 3-Phosphate D-Glyceraldehyde-3-Phosphate-Lyase (rxn33281_c), EC 4.1.2.8, 4.2.1.20
   Indoleglycerol phosphate <=> indol + Glyceraldehyde3-phosphate  (cytosol)
   Genes: lua:D4A81_12415 or lua:D4A81_12410 or lua:D4A81_11495

21. L-Serine hydro-lyase (adding indoleglycerol-phosphate) (rxn30979_c), EC 4.2.1.122, 4.2.1.20
   L-Serine + indol => L-Tryptophan + H2O  (cytosol)
   Genes: lua:D4A81_12415 or lua:D4A81_12410 or lua:D4A81_11495

22. Chorismate Pyruvate-Lyase (Amino-Accepting; Anthranilate-Forming) (rxn32242_c), EC 4.1.3.27
   NH3 + Chorismate => H2O + Pyruvate + H+ + Anthranilate  (cytosol)
   Genes: lua:D4A81_12390 or lua:D4A81_12385 or bxe:Bxe_A0954